# Cell cycle organisation > mitosis and meiosis > chromatin condensation > condensin I/II complex

Organism: Elaeis guineensis
Source: MapMan bin assignment (PLAZA 5.0)

Cell cycle organisation > mitosis and meiosis > chromatin condensation > condensin I/II complex > component CAP-C/SMC4 (1):
p5.00_sc00130_p0012

Cell cycle organisation > mitosis and meiosis > chromatin condensation > condensin I/II complex > component CAP-E2/SMC2 (2):
p5.00_sc00209_p0005, p5.00_sc00209_p0007

Identifier: 13.3.1.1
Parent bin: Cell cycle organisation > mitosis and meiosis > chromatin condensation
Child terms with annotated genes: Cell cycle organisation > mitosis and meiosis > chromatin condensation > condensin I/II complex > component CAP-C/SMC4 (1); Cell cycle organisation > mitosis and meiosis > chromatin condensation > condensin I/II complex > component CAP-E2/SMC2 (2)
